A KEGG organism pathway
Organism: Glaesserella parasuis SH0165 (Prokaryotes > Bacteria > other Gammaproteobacteria > Glaesserella)
Projected from a reference pathway through KEGG orthologs, so not all of it need apply to this organism.

## Genes
rpoA (HAPS_1429): DNA-directed RNA polymerase subunit alpha [K03040; EC 2.7.7.6]
rpoB (HAPS_1592): DNA-directed RNA polymerase subunit beta [K03043; EC 2.7.7.6]
rpoC (HAPS_1594): DNA-directed RNA polymerase subunit beta' [K03046; EC 2.7.7.6]
rpoZ (HAPS_1035): DNA-directed RNA polymerase subunit omega [K03060; EC 2.7.7.6]

This pathway is RNA polymerase - Glaesserella parasuis SH0165.
KEGG pathway hap03020
Class: Genetic Information Processing > Transcription
